Organism: Lentzea fradiae. Proteins placed by automatic annotation (unreviewed entries).

Member: diacylglycerol O-acyltransferase (EC 2.3.1.20). Genes: SAMN05216553_104217 (A0A1G7Q2Q3), SAMN05216553_108200 (A0A1G7UGC3), SAMN05216553_115158 (A0A1G7ZHG5)
  an acyl-CoA + a 1,2-diacyl-sn-glycerol = a triacyl-sn-glycerol + CoA [RHEA:10868]

Pathway: triacylglycerol biosynthesis (glycerolipid metabolism) in Lentzea fradiae.
